Organism: Methylotenera versatilis 301, genome GCF_000093025.1 (Betaproteobacteria); 9 of 18 orthologous groups of one pathway present.

- Pgi, Glucose-6-phosphate isomerase (COG0166; EC 5.3.1.9): M301_RS07650 (WP_013148193.1, 550 aa)
  alpha-D-glucose 6-phosphate = beta-D-fructose 6-phosphate
- RbsK, 6-phosphofructokinase, ribokinase family (COG0524; EC 2.7.1.11): M301_RS02550 (WP_013147193.1, 317 aa)
  beta-D-fructose 6-phosphate + ATP = beta-D-fructose 1,6-bisphosphate + ADP + H(+)
- Fba, Fructose bisphosphate aldolase, class II (COG0191; EC 4.1.2.13): M301_RS10925 (WP_013148840.1, 356 aa)
  beta-D-fructose 1,6-bisphosphate = D-glyceraldehyde 3-phosphate + dihydroxyacetone phosphate
- TpiA, Triosephosphate isomerase (COG0149; EC 5.3.1.1): M301_RS05295 (WP_013147733.1, 255 aa), M301_RS09165 (WP_013148492.1, 250 aa), M301_RS10930 (WP_013148841.1, 255 aa)
  D-glyceraldehyde 3-phosphate = dihydroxyacetone phosphate
- GapA, Glyceraldehyde-3-phosphate dehydrogenase (COG0057; EC 1.2.1.12): M301_RS12095 (WP_013149069.1, 332 aa)
  D-glyceraldehyde 3-phosphate + phosphate + NAD(+) = (2R)-3-phospho-glyceroyl phosphate + NADH + H(+)
- Pgk, 3-phosphoglycerate kinase (COG0126; EC 2.7.2.3): M301_RS12085 (WP_013149068.1, 393 aa)
  (2R)-3-phosphoglycerate + ATP = (2R)-3-phospho-glyceroyl phosphate + ADP
- GpmI, Phosphoglycerate mutase, BPG-independent (COG0696; EC 5.4.2.12): M301_RS02935 (WP_013147270.1, 518 aa)
  (2R)-2-phosphoglycerate = (2R)-3-phosphoglycerate
- Eno, Enolase (COG0148; EC 4.2.1.11): M301_RS05555 (WP_013147784.1, 428 aa)
  (2R)-2-phosphoglycerate = phosphoenolpyruvate + H2O
- PykF, Pyruvate kinase (COG0469; EC 2.7.1.40): M301_RS12080 (WP_013149067.1, 478 aa)
  pyruvate + ATP = phosphoenolpyruvate + ADP + H(+)
Not found in this genome: Glk (COG0837), Hxk (COG5026), OxdD (COG2140), PfkA (COG0205), Pfk2 (COG4809), Fba1 (COG3588), FbaB (COG1830), GpmA (COG0588), ApgM (COG3635)

Pathway or system: Glycolysis.
